Styrene degradation in Candida glabrata (strain ATCC 2001 / CBS 138 / JCM 3761 / NBRC 0622 / NRRL Y-65)
Subsystem of Path2Models BMID000000141266, a genome-scale metabolic model of Candida glabrata (strain ATCC 2001 / CBS 138 / JCM 3761 / NBRC 0622 / NRRL Y-65). It holds 1 reaction and 1 gene.
The model assigns no subsystems; reactions are grouped by the KEGG pathway of their KEGG reaction, so a group may be only a fragment of its pathway. Arrows are two-way because the pipeline did not curate directions.

1. Phenylacetaldehyde:NAD+ oxidoreductase, EC 1.2.1.39, 1.2.1.5
   H2O + phenylacetaldehyde + NAD(+) ⇌ 2 H(+) + NADH(2-) + phenylacetate  (intracellular)
   Genes: CAGL0F07777g